EMBL GEMs Sphingobium czechense LL01: Folate Metabolism
Organism: Sphingobium czechense LL01
11 reactions and 14 genes.
The model file names no subsystems; reactions are grouped by the subsystem or pathway that their identifiers have in BiGG, VMH, KEGG or MetaCyc, so a group may be only a fragment of its pathway.

1. Glycolaldehyde dehydrogenase (GCALDD), EC 1.2.1.21
   Glycolaldehyde + H2O + Nicotinamide adenine dinucleotide → Glycolate + 2 H+ + Nicotinamide adenine dinucleotide - reduced  (cytosol)
   Genes: WP_066602467.1 or WP_066605135.1 or WP_066609228.1

2. 2-amino-4-hydroxy-6-hydroxymethyldihydropteridine diphosphokinase (HPPK)
   ATP + 2 Amino 4 hydroxy 6 hydroxymethyl 7 8 dihydropteridine → AMP + H+ + 2 Amino 4 hydroxy 6 hydroxymethyl 7 8 dihydropteridine diphosphate  (cytosol)
   Genes: WP_066603049.1

3. Dihydropteroate synthase (FOLD3), EC 2.5.1.15
   4-Aminobenzoate + 2 Amino 4 hydroxy 6 hydroxymethyl 7 8 dihydropteridine diphosphate → Dihydropteroate + Diphosphate  (cytosol)
   Genes: WP_066603049.1 or WP_066605623.1

4. Methylenetetrahydrofolate dehydrogenase (NADP) (MTHFD), EC 1.5.1.5
   5,10-Methylenetetrahydrofolate + Nicotinamide adenine dinucleotide phosphate ⇌ 5,10-Methenyltetrahydrofolate + Nicotinamide adenine dinucleotide phosphate - reduced  (cytosol)
   Genes: WP_066602585.1 or WP_066605711.1 or WP_082679190.1

5. Methenyltetrahydrofolate cyclohydrolase (MTHFC), EC 3.5.4.9
   H2O + 5,10-Methenyltetrahydrofolate ⇌ 10-Formyltetrahydrofolate + H+  (cytosol)
   Genes: WP_066602585.1 or WP_066605711.1 or WP_082679190.1

6. Formyltetrahydrofolate deformylase (FTHFD), EC 3.5.1.10
   10-Formyltetrahydrofolate + H2O → Formate + H+ + 5,6,7,8-Tetrahydrofolate  (cytosol)
   Genes: WP_066602580.1

7. Tetrahydrofolate aminomethyltransferase (THFAT), EC 2.1.2.10
   H2O + 5,10-Methenyltetrahydrofolate → 5-Formyltetrahydrofolate + H+  (cytosol)
   Genes: WP_066603023.1

8. Aminomethyltransferase (FOMETRi), EC 2.1.2.10
   5-Formyltetrahydrofolate + H+ → H2O + 5,10-Methenyltetrahydrofolate  (cytosol)
   Genes: WP_066602302.1 or WP_066609156.1

9. 5,10-methylenetetrahydrofolate reductase (NADH) (MTHFR2), EC 1.5.1.20
   2 H+ + 5,10-Methylenetetrahydrofolate + Nicotinamide adenine dinucleotide - reduced → 5-Methyltetrahydrofolate + Nicotinamide adenine dinucleotide  (cytosol)
   Genes: WP_066604548.1

10. 5,10-methylenetetrahydrofolate reductase (NADH) (MTHFR2_1), EC 1.5.1.20
   H+ + 5,10-Methylenetetrahydrofolate + Nicotinamide adenine dinucleotide - reduced → 5-Methyltetrahydrofolate + Nicotinamide adenine dinucleotide  (cytosol)
   Genes: WP_066604548.1

11. 5 10 methylenetetrahydrofolatereductase  NADPH (MTHFR3), EC 1.5.1.20
   2 H+ + 5,10-Methylenetetrahydrofolate + Nicotinamide adenine dinucleotide phosphate - reduced → 5-Methyltetrahydrofolate + Nicotinamide adenine dinucleotide phosphate  (cytosol)
   Genes: WP_066607975.1